MapMan bin: Cell cycle organisation > mitosis and meiosis > metaphase to anaphase transition > Anaphase-Promoting Complex/Cyclosome (APC/C)-dependent ubiquitination > APC/C E3 ubiquitin protein ligase complex > arc lamp subcomplex > component APC8
Species: Capsicum annuum
Database: MapMan bin assignment (PLAZA 5.0)
Identifier: 13.3.3.1.1.2.4
Parent bin: Cell cycle organisation > mitosis and meiosis > metaphase to anaphase transition > Anaphase-Promoting Complex/Cyclosome (APC/C)-dependent ubiquitination > APC/C E3 ubiquitin protein ligase complex > arc lamp subcomplex

Genes assigned to this bin (1):
- CAN.G853.25
